GMP biosynthesis in Cellulomonas fimi

Class: Purine metabolism. Proteins placed by automatic annotation (unreviewed entries).

Sub-pathway: GMP from XMP (L-Gln route)
Step 1 of 1: GMP synthase (glutamine-hydrolyzing) (EC 6.3.5.2). Genes: guaA (HIR71_01725, A0A7Y0LW09)
  XMP + L-glutamine + ATP + H2O = GMP + L-glutamate + AMP + diphosphate + 2 H(+) [RHEA:11680]
